Organism: Panstrongylus megistus. Proteins placed by automatic annotation (unreviewed entries).

Sub-pathway: CTP from cytidine
Step 1 of 3: uridine/cytidine kinase (EC 2.7.1.48). Genes: A0A069DRG0, A0A069DVN4
  cytidine + ATP = CMP + ADP + H(+) [RHEA:24674]
  uridine + ATP = UMP + ADP + H(+) [RHEA:16825]

Pathway: CTP biosynthesis via salvage pathway (pyrimidine metabolism) in Panstrongylus megistus.
